Protein homeostasis > protein quality control > smallHsp holdase chaperone activities > class-M-I protein
Manihot esculenta, MapMan bin assignment (MapMan store resource 540)

Identifier: 19.1.8.8
Parent bin: Protein homeostasis > protein quality control > smallHsp holdase chaperone activities

Genes assigned to this bin (2):
- LOC110631276 (23.6 kDa heat shock protein, mitochondrial)
- LOC110616446 (23.6 kDa heat shock protein, mitochondrial)
